Protoheme biosynthesis in Natrarchaeobaculum aegyptiacum

Class: Porphyrin-containing compound metabolism. Proteins placed by automatic annotation (unreviewed entries).

Sub-pathway: protoheme from protoporphyrin-IX
Step 1 of 1: protoporphyrin ferrochelatase (EC 4.98.1.1). Genes: hemH (B1756_15215, A0A2Z2HUH7)
  heme b + 2 H(+) = protoporphyrin IX + Fe(2+) [RHEA:22584]
